Trehalose biosynthesis in Nostocoides australiense Ben110

Class: Glycan biosynthesis. Proteins placed by automatic annotation (unreviewed entries).

Other members. Genes: treZ (BN11_1280009, W6K185)
